One carbon pool by folate in Olsenella provencensis (metagenomic species pangenome msp_0969)
Subsystem of Gut microbiome atlas model msp_0969, a genome-scale metabolic model of Olsenella provencensis (metagenomic species pangenome msp_0969). It holds 12 reactions.
The model file names no subsystems; reactions are grouped by the subsystem or pathway that their identifiers have in BiGG, VMH, KEGG or MetaCyc, so a group may be only a fragment of its pathway.

1. 5,6,7,8-Tetrahydrofolate:NAD+ oxidoreductase (rxn00684), EC 1.5.1.3
   NADH + H+ + Dihydrofolate => NAD + Tetrahydrofolate  (cytosol)

2. Formate:tetrahydrofolate ligase (ADP-forming) (rxn00690), EC 3.5.4.9, 6.3.4.3
   ATP + Formate + Tetrahydrofolate => ADP + Phosphate + 10-Formyltetrahydrofolate  (cytosol)

3. dihydrofolate reductase (rxn12649), EC 1.5.1.3
   2 NADP + Tetrahydrofolate => 2 NADPH + 2 H+ + Folate  (cytosol)

4. 5,6,7,8-Tetrahydrofolate:NAD+ oxidoreductase (rxn14120), EC 1.5.1.3
   2 NAD + Tetrahydrofolate <=> 2 NADH + 2 H+ + Folate  (cytosol)

5. 5,6,7,8-Tetrahydrofolate:NADP+ oxidoreductase (rxn00686), EC 1.5.1.3
   NADPH + H+ + Dihydrofolate => NADP + Tetrahydrofolate  (cytosol)

6. 5-methyltetrahydrofolate:NADP+ oxidoreductase (rxn00910), EC 1.5.1.20, 1.7.99.5
   NADPH + H+ + 5-10-Methylenetetrahydrofolate => NADP + 5-Methyltetrahydrofolate  (cytosol)

7. Dihydrofolate:NAD+ oxidoreductase (rxn01601), EC 1.5.1.3
   NAD + Dihydrofolate => NADH + H+ + Folate  (cytosol)

8. Dihydrofolate:NADP+ oxidoreductase (rxn01602), EC 1.5.1.3
   NADP + Dihydrofolate => NADPH + H+ + Folate  (cytosol)

9. 5-methyltetrahydrofolate:NAD+ oxidoreductase (rxn04954), EC 1.5.1.20
   NADH + H+ + 5-10-Methylenetetrahydrofolate => NAD + 5-Methyltetrahydrofolate  (cytosol)

10. S-Aminomethyldihydrolipoylprotein:(6S)-tetrahydrofolate (rxn01652), EC 2.1.2.10
   H2O + 5-10-Methenyltetrahydrofolate <=> H+ + 5-Formyltetrahydrofolate  (cytosol)

11. 5-Formyltetrahydrofolate cyclo-ligase (ADP-forming) (rxn01653), EC 6.3.3.2
   ATP + 5-Formyltetrahydrofolate => ADP + Phosphate + 5-10-Methenyltetrahydrofolate  (cytosol)

12. rxn03005, EC 2.1.2.2
   H2O + 5-10-Methenyltetrahydrofolate + GAR => 2 H+ + Tetrahydrofolate + N-Formyl-GAR  (cytosol)